Organism: Glycine max
Source: PlantRegMap
Method: promoter scan with the factor's binding motif, no further support

Genes with the motif in their promoter (1204):
Glyma.01G004200 Glyma.01G007300 Glyma.01G010100 Glyma.01G012800 Glyma.01G018200 Glyma.01G019700 Glyma.01G023800 Glyma.01G027100 Glyma.01G031300 Glyma.01G036900 Glyma.01G040000 Glyma.01G040100 Glyma.01G042600 Glyma.01G044800 Glyma.01G048000 Glyma.01G051200 Glyma.01G051800 Glyma.01G054300 Glyma.01G060300 Glyma.01G069800 Glyma.01G077900 Glyma.01G080000 Glyma.01G081700 Glyma.01G086500 Glyma.01G092900
Glyma.01G098900 Glyma.01G107600 Glyma.01G114300 Glyma.01G114600 Glyma.01G123600 Glyma.01G153900 Glyma.01G156100 Glyma.01G172300 Glyma.01G180500 Glyma.01G180700 Glyma.01G185100 Glyma.01G188400 Glyma.01G193000 Glyma.01G198900 Glyma.01G208200 Glyma.01G209200 Glyma.01G210000 Glyma.01G211500 Glyma.01G216000 Glyma.01G217800 Glyma.01G221600 Glyma.01G222000 Glyma.01G231100 Glyma.01G235000 Glyma.01G242500
Glyma.01G245600 Glyma.02G001500 Glyma.02G003200 Glyma.02G008100 Glyma.02G008900 Glyma.02G010600 Glyma.02G015100 Glyma.02G016100 Glyma.02G018100 Glyma.02G018900 Glyma.02G020300 Glyma.02G022700 Glyma.02G024700 Glyma.02G028800 Glyma.02G033100 Glyma.02G051200 Glyma.02G056400 Glyma.02G057300 Glyma.02G064500 Glyma.02G067300 Glyma.02G079500 Glyma.02G089600 Glyma.02G093300 Glyma.02G099200 Glyma.02G103200
Glyma.02G104400 Glyma.02G107200 Glyma.02G113600 Glyma.02G117400 Glyma.02G117800 Glyma.02G118000 Glyma.02G129500 Glyma.02G130800 Glyma.02G134400 Glyma.02G136700 Glyma.02G155500 Glyma.02G158200 Glyma.02G163000 Glyma.02G164700 Glyma.02G171800 Glyma.02G175900 Glyma.02G183800 Glyma.02G184500 Glyma.02G202300 Glyma.02G204500 Glyma.02G221600 Glyma.02G223700 Glyma.02G225800 Glyma.02G228100 Glyma.02G240800
Glyma.02G244900 Glyma.02G246100 Glyma.02G247600 Glyma.02G250200 Glyma.02G253900 Glyma.02G260700 Glyma.02G266500 Glyma.02G293400 Glyma.02G298200 Glyma.02G298800 Glyma.02G303800 Glyma.02G305100 Glyma.03G005600 Glyma.03G011700 Glyma.03G012000 Glyma.03G016900 Glyma.03G019300 Glyma.03G020000 Glyma.03G023600 Glyma.03G023800 Glyma.03G026700 Glyma.03G031300 Glyma.03G032000 Glyma.03G032300 Glyma.03G035200
Glyma.03G036300 Glyma.03G045100 Glyma.03G045600 Glyma.03G051400 Glyma.03G053200 Glyma.03G063500 Glyma.03G070100 Glyma.03G071600 Glyma.03G096600 Glyma.03G109900 Glyma.03G114700 Glyma.03G116200 Glyma.03G126600 Glyma.03G128900 Glyma.03G131100 Glyma.03G141600 Glyma.03G144500 Glyma.03G150100 Glyma.03G154600 Glyma.03G158600 Glyma.03G165900 Glyma.03G167000 Glyma.03G176200 Glyma.03G176300 Glyma.03G179100
Glyma.03G180200 Glyma.03G190200 Glyma.03G197000 Glyma.03G201100 Glyma.03G202600 Glyma.03G203200 Glyma.03G206300 Glyma.03G206800 Glyma.03G210900 Glyma.03G214200 Glyma.03G216300 Glyma.03G237900 Glyma.03G242000 Glyma.03G244100 Glyma.03G245900 Glyma.03G251300 Glyma.03G252200 Glyma.03G253600 Glyma.03G255900 Glyma.04G006400 Glyma.04G012700 Glyma.04G021400 Glyma.04G027000 Glyma.04G029700 Glyma.04G045100
Glyma.04G046900 Glyma.04G057200 Glyma.04G066500 Glyma.04G074700 Glyma.04G078200 Glyma.04G083200 Glyma.04G084400 Glyma.04G097300 Glyma.04G102600 Glyma.04G104500 Glyma.04G109200 Glyma.04G111100 Glyma.04G112400 Glyma.04G113000 Glyma.04G114500 Glyma.04G119000 Glyma.04G119400 Glyma.04G127200 Glyma.04G136500 Glyma.04G138600 Glyma.04G145100 Glyma.04G150500 Glyma.04G154100 Glyma.04G159500 Glyma.04G166000
Glyma.04G167600 Glyma.04G176600 Glyma.04G176900 Glyma.04G181100 Glyma.04G184100 Glyma.04G188100 Glyma.04G190700 Glyma.04G191100 Glyma.04G197400 Glyma.04G205200 Glyma.04G205800 Glyma.04G205900 Glyma.04G215300 Glyma.04G216200 Glyma.04G225900 Glyma.04G231500 Glyma.04G232400 Glyma.04G241600 Glyma.04G251600 Glyma.04G256200 Glyma.05G002200 Glyma.05G002800 Glyma.05G005500 Glyma.05G013700 Glyma.05G020400
Glyma.05G025000 Glyma.05G030400 Glyma.05G036400 Glyma.05G037500 Glyma.05G042300 Glyma.05G042500 Glyma.05G058600 Glyma.05G064000 Glyma.05G079000 Glyma.05G082900 Glyma.05G084700 Glyma.05G091200 Glyma.05G101500 Glyma.05G112500 Glyma.05G112700 Glyma.05G113200 Glyma.05G120100 Glyma.05G121900 Glyma.05G125900 Glyma.05G127700 Glyma.05G128100 Glyma.05G129200 Glyma.05G129600 Glyma.05G132800 Glyma.05G135800
Glyma.05G138300 Glyma.05G143600 Glyma.05G146000 Glyma.05G152900 Glyma.05G169700 Glyma.05G178700 Glyma.05G195200 Glyma.05G195900 Glyma.05G203000 Glyma.05G204600 Glyma.05G206200 Glyma.05G210600 Glyma.05G211200 Glyma.05G211700 Glyma.05G221000 Glyma.05G224600 Glyma.05G226100 Glyma.05G226200 Glyma.05G233500 Glyma.05G235100 Glyma.05G241700 Glyma.05G242400 Glyma.05G244500 Glyma.06G006100 Glyma.06G008800
Glyma.06G009400 Glyma.06G011100 Glyma.06G013300 Glyma.06G016400 Glyma.06G023600 Glyma.06G027400 Glyma.06G032500 Glyma.06G044600 Glyma.06G050700 Glyma.06G051600 Glyma.06G051700 Glyma.06G058000 Glyma.06G068400 Glyma.06G079000 Glyma.06G085300 Glyma.06G092300 Glyma.06G098400 Glyma.06G099000 Glyma.06G101800 Glyma.06G103500 Glyma.06G118100 Glyma.06G121800 Glyma.06G122000 Glyma.06G122600 Glyma.06G125600
Glyma.06G133500 Glyma.06G137700 Glyma.06G147200 Glyma.06G148400 Glyma.06G154200 Glyma.06G154300 Glyma.06G155100 Glyma.06G157300 Glyma.06G158600 Glyma.06G158700 Glyma.06G159800 Glyma.06G162000 Glyma.06G168100 Glyma.06G173900 Glyma.06G174800 Glyma.06G182900 Glyma.06G188900 Glyma.06G191000 Glyma.06G195500 Glyma.06G204500 Glyma.06G213900 Glyma.06G222100 Glyma.06G225300 Glyma.06G249700 Glyma.06G250800
Glyma.06G251100 Glyma.06G258800 Glyma.06G259100 Glyma.06G259800 Glyma.06G261500 Glyma.06G263900 Glyma.06G264200 Glyma.06G266800 Glyma.06G273300 Glyma.06G279200 Glyma.06G280300 Glyma.06G286800 Glyma.06G286900 Glyma.06G291400 Glyma.06G292700 Glyma.06G302700 Glyma.06G303900 Glyma.06G310300 Glyma.06G317000 Glyma.06G317200 Glyma.06G321500 Glyma.06G321700 Glyma.06G322400 Glyma.06G325400 Glyma.07G004100
Glyma.07G008600 Glyma.07G011500 Glyma.07G019700 Glyma.07G022300 Glyma.07G023300 Glyma.07G023800 Glyma.07G025000 Glyma.07G029700 Glyma.07G030500 Glyma.07G031900 Glyma.07G032000 Glyma.07G032600 Glyma.07G036800 Glyma.07G041400 Glyma.07G042600 Glyma.07G044200 Glyma.07G051700 Glyma.07G060200 Glyma.07G062200 Glyma.07G062500 Glyma.07G065600 Glyma.07G073700 Glyma.07G080900 Glyma.07G081300 Glyma.07G095200
Glyma.07G101600 Glyma.07G103400 Glyma.07G112800 Glyma.07G113400 Glyma.07G127700 Glyma.07G132800 Glyma.07G143000 Glyma.07G153900 Glyma.07G180300 Glyma.07G189000 Glyma.07G194700 Glyma.07G215900 Glyma.07G216600 Glyma.07G221800 Glyma.07G222200 Glyma.07G222300 Glyma.07G227500 Glyma.07G244600 Glyma.07G244800 Glyma.07G246600 Glyma.07G247800 Glyma.07G252600 Glyma.07G254400 Glyma.07G254800 Glyma.07G259300
Glyma.07G263600 Glyma.07G270000 Glyma.08G006800 Glyma.08G009300 Glyma.08G010500 Glyma.08G013600 Glyma.08G017600 Glyma.08G020800 Glyma.08G027500 Glyma.08G034300 Glyma.08G041800 Glyma.08G047300 Glyma.08G050000 Glyma.08G050100 Glyma.08G052600 Glyma.08G052800 Glyma.08G054200 Glyma.08G060300 Glyma.08G062600 Glyma.08G069700 Glyma.08G073300 Glyma.08G075100 Glyma.08G083900 Glyma.08G084300 Glyma.08G089800
Glyma.08G093500 Glyma.08G100900 Glyma.08G111500 Glyma.08G112700 Glyma.08G128700 Glyma.08G130000 Glyma.08G130100 Glyma.08G136200 Glyma.08G167200 Glyma.08G173400 Glyma.08G174100 Glyma.08G179400 Glyma.08G179700 Glyma.08G180300 Glyma.08G183100 Glyma.08G183200 Glyma.08G187400 Glyma.08G205800 Glyma.08G214000 Glyma.08G222300 Glyma.08G231700 Glyma.08G234200 Glyma.08G239400 Glyma.08G240900 Glyma.08G242000
Glyma.08G248900 Glyma.08G259000 Glyma.08G264700 Glyma.08G269300 Glyma.08G269700 Glyma.08G272700 Glyma.08G273400 Glyma.08G278500 Glyma.08G278600 Glyma.08G284200 Glyma.08G284300 Glyma.08G284900 Glyma.08G297400 Glyma.08G301800 Glyma.08G305400 Glyma.08G307800 Glyma.08G308700 Glyma.08G316600 Glyma.08G319900 Glyma.08G330900 Glyma.08G334400 Glyma.08G335700 Glyma.08G338300 Glyma.08G338800 Glyma.08G340300
Glyma.08G341400 Glyma.08G346800 Glyma.08G347600 Glyma.08G349000 Glyma.08G354600 Glyma.08G355200 Glyma.08G361500 Glyma.08G366100 Glyma.08G367100 Glyma.09G009400 Glyma.09G014900 Glyma.09G016100 Glyma.09G018100 Glyma.09G021100 Glyma.09G022500 Glyma.09G035100 Glyma.09G038100 Glyma.09G042700 Glyma.09G043700 Glyma.09G052700 Glyma.09G057700 Glyma.09G060600 Glyma.09G061500 Glyma.09G063200 Glyma.09G068300
Glyma.09G071600 Glyma.09G089700 Glyma.09G099500 Glyma.09G104200 Glyma.09G104600 Glyma.09G113400 Glyma.09G119500 Glyma.09G121500 Glyma.09G122600 Glyma.09G126800 Glyma.09G135700 Glyma.09G144700 Glyma.09G157600 Glyma.09G161500 Glyma.09G171900 Glyma.09G175900 Glyma.09G177600 Glyma.09G178500 Glyma.09G193100 Glyma.09G194600 Glyma.09G197400 Glyma.09G202800 Glyma.09G203400 Glyma.09G203600 Glyma.09G204300
Glyma.09G219200 Glyma.09G220500 Glyma.09G220600 Glyma.09G221100 Glyma.09G221500 Glyma.09G221700 Glyma.09G221800 Glyma.09G222100 Glyma.09G224800 Glyma.09G225000 Glyma.09G233100 Glyma.09G233700 Glyma.09G234300 Glyma.09G237500 Glyma.09G243600 Glyma.09G246700 Glyma.09G247000 Glyma.09G253500 Glyma.09G254900 Glyma.09G263200 Glyma.09G272300 Glyma.09G273600 Glyma.09G278000 Glyma.09G280500 Glyma.09G283300
Glyma.10G009600 Glyma.10G011000 Glyma.10G014000 Glyma.10G015700 Glyma.10G016400 Glyma.10G016500 Glyma.10G020800 Glyma.10G029600 Glyma.10G029900 Glyma.10G053900 Glyma.10G056100 Glyma.10G056200 Glyma.10G056300 Glyma.10G057800 Glyma.10G065300 Glyma.10G068500 Glyma.10G072400 Glyma.10G076700 Glyma.10G079600 Glyma.10G080700 Glyma.10G083200 Glyma.10G103000 Glyma.10G103200 Glyma.10G104000 Glyma.10G108100
Glyma.10G110800 Glyma.10G111600 Glyma.10G111700 Glyma.10G112100 Glyma.10G115200 Glyma.10G115300 Glyma.10G115400 Glyma.10G115500 Glyma.10G115700 Glyma.10G115900 Glyma.10G116200 Glyma.10G116500 Glyma.10G121800 Glyma.10G132500 Glyma.10G135100 Glyma.10G136800 Glyma.10G167000 Glyma.10G169900 Glyma.10G171200 Glyma.10G172200 Glyma.10G173100 Glyma.10G178300 Glyma.10G181400 Glyma.10G183200 Glyma.10G185100
Glyma.10G185400 Glyma.10G190100 Glyma.10G193700 Glyma.10G195700 Glyma.10G196800 Glyma.10G208100 Glyma.10G210000 Glyma.10G218000 Glyma.10G230200 Glyma.10G231600 Glyma.10G236300 Glyma.10G249500 Glyma.10G257400 Glyma.10G261400 Glyma.10G264100 Glyma.10G269200 Glyma.10G274100 Glyma.10G276700 Glyma.10G277000 Glyma.10G286700 Glyma.10G292200 Glyma.10G297500 Glyma.10G297800 Glyma.10G297900 Glyma.11G003400
Glyma.11G003900 Glyma.11G005900 Glyma.11G006000 Glyma.11G007900 Glyma.11G018400 Glyma.11G022100 Glyma.11G023400 Glyma.11G031900 Glyma.11G034000 Glyma.11G044800 Glyma.11G047900 Glyma.11G057100 Glyma.11G066500 Glyma.11G080500 Glyma.11G084900 Glyma.11G096500 Glyma.11G106500 Glyma.11G110100 Glyma.11G115800 Glyma.11G116700 Glyma.11G121500 Glyma.11G123400 Glyma.11G129500 Glyma.11G144100 Glyma.11G144700
Glyma.11G151300 Glyma.11G153200 Glyma.11G161400 Glyma.11G164500 Glyma.11G164600 Glyma.11G174800 Glyma.11G176400 Glyma.11G177700 Glyma.11G184200 Glyma.11G185900 Glyma.11G206500 Glyma.11G212800 Glyma.11G215200 Glyma.11G216500 Glyma.11G223100 Glyma.11G224800 Glyma.11G227300 Glyma.11G230100 Glyma.11G235900 Glyma.11G236200 Glyma.11G241200 Glyma.11G243400 Glyma.11G243700 Glyma.11G253300 Glyma.12G004600
Glyma.12G006100 Glyma.12G012000 Glyma.12G014300 Glyma.12G021300 Glyma.12G022000 Glyma.12G022600 Glyma.12G023000 Glyma.12G024000 Glyma.12G029000 Glyma.12G034000 Glyma.12G034900 Glyma.12G035000 Glyma.12G035200 Glyma.12G037200 Glyma.12G039400 Glyma.12G053800 Glyma.12G055100 Glyma.12G056400 Glyma.12G060300 Glyma.12G062600 Glyma.12G063100 Glyma.12G067600 Glyma.12G067900 Glyma.12G071300 Glyma.12G073300
Glyma.12G075000 Glyma.12G076800 Glyma.12G083000 Glyma.12G085000 Glyma.12G088200 Glyma.12G094400 Glyma.12G096700 Glyma.12G097600 Glyma.12G101000 Glyma.12G105400 Glyma.12G105700 Glyma.12G109700 Glyma.12G118400 Glyma.12G119200 Glyma.12G119300 Glyma.12G122600 Glyma.12G130300 Glyma.12G134900 Glyma.12G136300 Glyma.12G140900 Glyma.12G163200 Glyma.12G167900 Glyma.12G170800 Glyma.12G173800 Glyma.12G175100
Glyma.12G178200 Glyma.12G180400 Glyma.12G181200 Glyma.12G187100 Glyma.12G188500 Glyma.12G203200 Glyma.12G203600 Glyma.12G215900 Glyma.12G221100 Glyma.12G222500 Glyma.12G226800 Glyma.12G229800 Glyma.12G233400 Glyma.13G005000 Glyma.13G006500 Glyma.13G041300 Glyma.13G048800 Glyma.13G053200 Glyma.13G053600 Glyma.13G053800 Glyma.13G054300 Glyma.13G059100 Glyma.13G059900 Glyma.13G060700 Glyma.13G063300
Glyma.13G064800 Glyma.13G066100 Glyma.13G066700 Glyma.13G103000 Glyma.13G103300 Glyma.13G105700 Glyma.13G116000 Glyma.13G133500 Glyma.13G144600 Glyma.13G150900 Glyma.13G151600 Glyma.13G151800 Glyma.13G152200 Glyma.13G157800 Glyma.13G160900 Glyma.13G161100 Glyma.13G161900 Glyma.13G167600 Glyma.13G167800 Glyma.13G170100 Glyma.13G174300 Glyma.13G175500 Glyma.13G178400 Glyma.13G179100 Glyma.13G188100
Glyma.13G217200 Glyma.13G227900 Glyma.13G233200 Glyma.13G233900 Glyma.13G241100 Glyma.13G241200 Glyma.13G247700 Glyma.13G251200 Glyma.13G261500 Glyma.13G265800 Glyma.13G266100 Glyma.13G267500 Glyma.13G279100 Glyma.13G282700 Glyma.13G285600 Glyma.13G286200 Glyma.13G288100 Glyma.13G289600 Glyma.13G290100 Glyma.13G298100 Glyma.13G298500 Glyma.13G317900 Glyma.13G319800 Glyma.13G320400 Glyma.13G323800
Glyma.13G347300 Glyma.13G348500 Glyma.13G352800 Glyma.13G363700 Glyma.13G369500 Glyma.13G372600 Glyma.14G003200 Glyma.14G008300 Glyma.14G009300 Glyma.14G014100 Glyma.14G015600 Glyma.14G021400 Glyma.14G027400 Glyma.14G028200 Glyma.14G030300 Glyma.14G035900 Glyma.14G040100 Glyma.14G047700 Glyma.14G051100 Glyma.14G051900 Glyma.14G056600 Glyma.14G062600 Glyma.14G065900 Glyma.14G066400 Glyma.14G067600
Glyma.14G070700 Glyma.14G072500 Glyma.14G092000 Glyma.14G092800 Glyma.14G095700 Glyma.14G096700 Glyma.14G115100 Glyma.14G116200 Glyma.14G120100 Glyma.14G127500 Glyma.14G132400 Glyma.14G133200 Glyma.14G136800 Glyma.14G150600 Glyma.14G151800 Glyma.14G157800 Glyma.14G158100 Glyma.14G159900 Glyma.14G160100 Glyma.14G160500 Glyma.14G165700 Glyma.14G167700 Glyma.14G176300 Glyma.14G178600 Glyma.14G185000
Glyma.14G193000 Glyma.14G207400 Glyma.14G210600 Glyma.14G211500 Glyma.14G214100 Glyma.14G214300 Glyma.14G223700 Glyma.15G004600 Glyma.15G005900 Glyma.15G012800 Glyma.15G013500 Glyma.15G021600 Glyma.15G021700 Glyma.15G021800 Glyma.15G026800 Glyma.15G031300 Glyma.15G042400 Glyma.15G042800 Glyma.15G049500 Glyma.15G051300 Glyma.15G052700 Glyma.15G061600 Glyma.15G066100 Glyma.15G066300 Glyma.15G066700
Glyma.15G067700 Glyma.15G072200 Glyma.15G072300 Glyma.15G084600 Glyma.15G088500 Glyma.15G091700 Glyma.15G098200 Glyma.15G098500 Glyma.15G106700 Glyma.15G107900 Glyma.15G109300 Glyma.15G124000 Glyma.15G126800 Glyma.15G128800 Glyma.15G129300 Glyma.15G145500 Glyma.15G146900 Glyma.15G148300 Glyma.15G153700 Glyma.15G153800 Glyma.15G157300 Glyma.15G157900 Glyma.15G158000 Glyma.15G161700 Glyma.15G167100
Glyma.15G188200 Glyma.15G188500 Glyma.15G200500 Glyma.15G201400 Glyma.15G202900 Glyma.15G204400 Glyma.15G206400 Glyma.15G218800 Glyma.15G228900 Glyma.15G240900 Glyma.15G245500 Glyma.15G246300 Glyma.15G251600 Glyma.15G253100 Glyma.15G254000 Glyma.15G266400 Glyma.15G266500 Glyma.15G272300 Glyma.16G010900 Glyma.16G015000 Glyma.16G031500 Glyma.16G033200 Glyma.16G036600 Glyma.16G040000 Glyma.16G041300
Glyma.16G043200 Glyma.16G044300 Glyma.16G052900 Glyma.16G055600 Glyma.16G061400 Glyma.16G061600 Glyma.16G077700 Glyma.16G081800 Glyma.16G084600 Glyma.16G085000 Glyma.16G085300 Glyma.16G085800 Glyma.16G092600 Glyma.16G094600 Glyma.16G102100 Glyma.16G118100 Glyma.16G120800 Glyma.16G122400 Glyma.16G123400 Glyma.16G130800 Glyma.16G135600 Glyma.16G138300 Glyma.16G138500 Glyma.16G147100 Glyma.16G149300
Glyma.16G154100 Glyma.16G160700 Glyma.16G166700 Glyma.16G167200 Glyma.16G171700 Glyma.16G172200 Glyma.16G173300 Glyma.16G174500 Glyma.16G185100 Glyma.16G187200 Glyma.16G206600 Glyma.16G207500 Glyma.17G023400 Glyma.17G038700 Glyma.17G040500 Glyma.17G042500 Glyma.17G053700 Glyma.17G054300 Glyma.17G055900 Glyma.17G056300 Glyma.17G057300 Glyma.17G062900 Glyma.17G069300 Glyma.17G070700 Glyma.17G073000
Glyma.17G073400 Glyma.17G079000 Glyma.17G083500 Glyma.17G091000 Glyma.17G092200 Glyma.17G096100 Glyma.17G096400 Glyma.17G102400 Glyma.17G107500 Glyma.17G109500 Glyma.17G111900 Glyma.17G113400 Glyma.17G114300 Glyma.17G115200 Glyma.17G117700 Glyma.17G127300 Glyma.17G131300 Glyma.17G131700 Glyma.17G144500 Glyma.17G151200 Glyma.17G151300 Glyma.17G151400 Glyma.17G151800 Glyma.17G154300 Glyma.17G155600
Glyma.17G164300 Glyma.17G170300 Glyma.17G170400 Glyma.17G171300 Glyma.17G173900 Glyma.17G174400 Glyma.17G179600 Glyma.17G180600 Glyma.17G183000 Glyma.17G187400 Glyma.17G188500 Glyma.17G200900 Glyma.17G206600 Glyma.17G207900 Glyma.17G208700 Glyma.17G211500 Glyma.17G215600 Glyma.17G227700 Glyma.17G231500 Glyma.17G233700 Glyma.17G239400 Glyma.17G240200 Glyma.17G245800 Glyma.17G247400 Glyma.17G247800
Glyma.17G251000 Glyma.17G254600 Glyma.17G255200 Glyma.18G008600 Glyma.18G013400 Glyma.18G021000 Glyma.18G029600 Glyma.18G038200 Glyma.18G039700 Glyma.18G040000 Glyma.18G042200 Glyma.18G042900 Glyma.18G044100 Glyma.18G044200 Glyma.18G044700 Glyma.18G060300 Glyma.18G062500 Glyma.18G063500 Glyma.18G064500 Glyma.18G080100 Glyma.18G097400 Glyma.18G098300 Glyma.18G103000 Glyma.18G103500 Glyma.18G105000
Glyma.18G107300 Glyma.18G109200 Glyma.18G110300 Glyma.18G117400 Glyma.18G133900 Glyma.18G135900 Glyma.18G138500 Glyma.18G143000 Glyma.18G143500 Glyma.18G149000 Glyma.18G151000 Glyma.18G160300 Glyma.18G183100 Glyma.18G202200 Glyma.18G210400 Glyma.18G212800 Glyma.18G217000 Glyma.18G219200 Glyma.18G226800 Glyma.18G232700 Glyma.18G232800 Glyma.18G239400 Glyma.18G243900 Glyma.18G250900 Glyma.18G270400
Glyma.18G270900 Glyma.18G271100 Glyma.18G280900 Glyma.18G286700 Glyma.18G289600 Glyma.18G289800 Glyma.18G291400 Glyma.18G292800 Glyma.19G002300 Glyma.19G006000 Glyma.19G017800 Glyma.19G018800 Glyma.19G018900 Glyma.19G022500 Glyma.19G029200 Glyma.19G035800 Glyma.19G040500 Glyma.19G047800 Glyma.19G053600 Glyma.19G053800 Glyma.19G064300 Glyma.19G065400 Glyma.19G067000 Glyma.19G070300 Glyma.19G075400
Glyma.19G079300 Glyma.19G080200 Glyma.19G081200 Glyma.19G081600 Glyma.19G091800 Glyma.19G092200 Glyma.19G094000 Glyma.19G095500 Glyma.19G099700 Glyma.19G104900 Glyma.19G107200 Glyma.19G110400 Glyma.19G113100 Glyma.19G117000 Glyma.19G119200 Glyma.19G121900 Glyma.19G129600 Glyma.19G145000 Glyma.19G151300 Glyma.19G159800 Glyma.19G161000 Glyma.19G163700 Glyma.19G165400 Glyma.19G166300 Glyma.19G167100
Glyma.19G179800 Glyma.19G180900 Glyma.19G187600 Glyma.19G198800 Glyma.19G203700 Glyma.19G212800 Glyma.19G219100 Glyma.19G224800 Glyma.19G229200 Glyma.19G231500 Glyma.19G235000 Glyma.19G235700 Glyma.19G239400 Glyma.19G249800 Glyma.19G260400 Glyma.19G260900 Glyma.19G261200 Glyma.19G262600 Glyma.20G003000 Glyma.20G007500 Glyma.20G020800 Glyma.20G022000 Glyma.20G030600 Glyma.20G042400 Glyma.20G044600
Glyma.20G046700 Glyma.20G049200 Glyma.20G049700 Glyma.20G054000 Glyma.20G066600 Glyma.20G069500 Glyma.20G069900 Glyma.20G076800 Glyma.20G078400 Glyma.20G081100 Glyma.20G082000 Glyma.20G092000 Glyma.20G105100 Glyma.20G114500 Glyma.20G118300 Glyma.20G119000 Glyma.20G123400 Glyma.20G123900 Glyma.20G126200 Glyma.20G127400 Glyma.20G129600 Glyma.20G136600 Glyma.20G139800 Glyma.20G141600 Glyma.20G143900
Glyma.20G144200 Glyma.20G147900 Glyma.20G148800 Glyma.20G150000 Glyma.20G155700 Glyma.20G161900 Glyma.20G166200 Glyma.20G169200 Glyma.20G187500 Glyma.20G193200 Glyma.20G193300 Glyma.20G194400 Glyma.20G195100 Glyma.20G207600 Glyma.20G215700 Glyma.20G216900 Glyma.20G218100 Glyma.20G243200 Glyma.20G247500 Glyma.20G248100 Glyma.20G249600 Glyma.U010900 Glyma.U012100 Glyma.U012300 Glyma.U013600
Glyma.U014800 Glyma.U022100 Glyma.U030300 Glyma.U040300

Regulon: Glyma.13G341700 targets
